GMP biosynthesis in Spirosoma montaniterrae

Class: Purine metabolism. Proteins placed by automatic annotation (unreviewed entries).

Sub-pathway: GMP from XMP (L-Gln route)
Step 1 of 1: GMP synthase (glutamine-hydrolyzing) (EC 6.3.5.2). Genes: guaA (AWR27_08125, A0A1P9WV80)
  XMP + L-glutamine + ATP + H2O = GMP + L-glutamate + AMP + diphosphate + 2 H(+) [RHEA:11680]
